Pathway: Vitamin B6 metabolism - Enterobacter roggenkampii DSM 16690
KEGG pathway ern00750
Organism: Enterobacter roggenkampii DSM 16690 (Prokaryotes > Bacteria > Enterobacteria > Enterobacter)
Genes are placed on KEGG's reference pathway by orthology. The organism may not use every step.
Class: Metabolism > Metabolism of cofactors and vitamins

## Pyridoxal phosphate biosynthesis, erythrose-4P => pyridoxal-P (module M00124, complete in this genome)
1) D-Erythrose 4-phosphate <=> 4-Phospho-D-erythronate. D-Erythrose 4-phosphate + NAD+ + H2O <=> 4-Phospho-D-erythronate + NADH + H+ (R01825, EC 1.2.1.72). Catalysed by D-erythrose 4-phosphate dehydrogenase: BFV67_18150.
2) 4-Phospho-D-erythronate <=> 2-Oxo-3-hydroxy-4-phosphobutanoate. 4-Phospho-D-erythronate + NAD+ <=> 2-Oxo-3-hydroxy-4-phosphobutanoate + NADH + H+ (R04210, EC 1.1.1.290). Catalysed by erythronate-4-phosphate dehydrogenase: BFV67_15530.
3) 2-Oxo-3-hydroxy-4-phosphobutanoate <=> O-Phospho-4-hydroxy-L-threonine. O-Phospho-4-hydroxy-L-threonine + 2-Oxoglutarate <=> 2-Oxo-3-hydroxy-4-phosphobutanoate + L-Glutamate (R05085, EC 2.6.1.52). Catalysed by phosphoserine aminotransferase: BFV67_07185.
4) O-Phospho-4-hydroxy-L-threonine => 2-Amino-3-oxo-4-phosphonooxybutyrate. O-Phospho-4-hydroxy-L-threonine + NAD+ <=> 2-Amino-3-oxo-4-phosphonooxybutyrate + NADH + H+ (R05681, EC 1.1.1.262). Catalysed by 4-hydroxythreonine-4-phosphate dehydrogenase: BFV67_03315.
5) 2-Amino-3-oxo-4-phosphonooxybutyrate => 3-Amino-2-oxopropyl phosphate. 2-Amino-3-oxo-4-phosphonooxybutyrate <=> 3-Amino-2-oxopropyl phosphate + CO2 (R07406, EC 1.1.1.262). Catalysed by 4-hydroxythreonine-4-phosphate dehydrogenase: BFV67_03315.
6) 3-Amino-2-oxopropyl phosphate => Pyridoxine phosphate. 3-Amino-2-oxopropyl phosphate + 1-Deoxy-D-xylulose 5-phosphate <=> Pyridoxine phosphate + Orthophosphate + 2 H2O (R05838, EC 2.6.99.2). Catalysed by pyridoxine 5-phosphate synthase: BFV67_16565.
7) Pyridoxine phosphate => Pyridoxal phosphate. Pyridoxine phosphate + Oxygen <=> Hydrogen peroxide + Pyridoxal phosphate (R00278, EC 1.4.3.5). Catalysed by pyridoxamine 5'-phosphate oxidase: BFV67_09140.

## Further reactions
O-Phospho-4-hydroxy-L-threonine => 4-Hydroxy-L-threonine. O-Phospho-4-hydroxy-L-threonine + H2O <=> 4-Hydroxy-L-threonine + Orthophosphate (R05086, EC 4.2.3.1). Catalysed by threonine synthase: BFV67_03165.
Pyridoxine <=> Pyridoxal. Pyridoxine + NADP+ <=> Pyridoxal + NADPH + H+ (R01708, EC 1.1.1.65). Catalysed by pyridoxine 4-dehydrogenase: BFV67_09360.
Pyridoxal => Pyridoxal phosphate. ATP + Pyridoxal <=> ADP + Pyridoxal phosphate (R00174, EC 2.7.1.35). Catalysed by pyridoxine kinase: BFV67_09150, pdxK (BFV67_15945).
Pyridoxal phosphate => Pyridoxal. Pyridoxal phosphate + H2O <=> Pyridoxal + Orthophosphate (R00173, EC 3.1.3.74). Catalysed by pyridoxal phosphatase: BFV67_06235; sugar-phosphatase / pyridoxal phosphatase: BFV67_21180.
Pyridoxine <=> Pyridoxal. Pyridoxine + Oxygen <=> Pyridoxal + Hydrogen peroxide (R01711, EC 1.4.3.5). Catalysed by pyridoxamine 5'-phosphate oxidase: BFV67_09140.
Pyridoxine => Pyridoxine phosphate. ATP + Pyridoxine <=> ADP + Pyridoxine phosphate (R01909, EC 2.7.1.35). Catalysed by pyridoxine kinase: BFV67_09150, pdxK.
Pyridoxine phosphate => Pyridoxine. Pyridoxine + Orthophosphate <=> Pyridoxine phosphate + H2O (R01911, EC 3.1.3.74). Catalysed by sugar-phosphatase / pyridoxal phosphatase: BFV67_21180.
Pyridoxamine phosphate => Pyridoxal phosphate. Pyridoxamine phosphate + H2O + Oxygen <=> Pyridoxal phosphate + Ammonia + Hydrogen peroxide (R00277, EC 1.4.3.5). Catalysed by pyridoxamine 5'-phosphate oxidase: BFV67_09140.
Pyridoxamine <=> Pyridoxal. Pyridoxamine + H2O + Oxygen <=> Pyridoxal + Ammonia + Hydrogen peroxide (R01710, EC 1.4.3.5). Catalysed by pyridoxamine 5'-phosphate oxidase: BFV67_09140.
Pyridoxamine => Pyridoxamine phosphate. ATP + Pyridoxamine <=> ADP + Pyridoxamine phosphate (R02493, EC 2.7.1.35). Catalysed by pyridoxine kinase: BFV67_09150, pdxK.

## Modules complete in this genome
Pyridoxal phosphate biosynthesis, erythrose-4P => pyridoxal-P (M00124)
